Purine metabolism - Allofrancisella guangzhouensis
KEGG pathway fgu00230
Organism: Allofrancisella guangzhouensis (Prokaryotes > Bacteria > other Gammaproteobacteria > Allofrancisella)
Derived from the reference map by orthology, which does not show that the pathway is active here.
Only part of this genome's gene assignments is listed here.
Class: Metabolism > Nucleotide metabolism

## De novo purine biosynthesis, PRPP + glutamine => IMP (module M00048, complete in this genome)
1. 5-Phospho-alpha-D-ribose 1-diphosphate + L-Glutamine => 5-Phosphoribosylamine. Reaction R01072.
2. 5-Phosphoribosylamine => 5'-Phosphoribosylglycinamide. ATP + 5-Phosphoribosylamine + Glycine <=> ADP + Orthophosphate + 5'-Phosphoribosylglycinamide (R04144, EC 6.3.4.13). Catalysed by fusion protein PurCD: SD28_00040.
3. 5'-Phosphoribosylglycinamide => 5'-Phosphoribosyl-N-formylglycinamide. 10-Formyltetrahydrofolate + 5'-Phosphoribosylglycinamide <=> Tetrahydrofolate + 5'-Phosphoribosyl-N-formylglycinamide (R04325, EC 2.1.2.2). Catalysed by phosphoribosylglycinamide formyltransferase 1: SD28_00035.
4. 5'-Phosphoribosyl-N-formylglycinamide => 2-(Formamido)-N1-(5'-phosphoribosyl)acetamidine. ATP + 5'-Phosphoribosyl-N-formylglycinamide + L-Glutamine + H2O <=> ADP + Orthophosphate + 2-(Formamido)-N1-(5'-phosphoribosyl)acetamidine + L-Glutamate (R04463, EC 6.3.5.3). Catalysed by phosphoribosylformylglycinamidine synthase: SD28_01815.
5. 2-(Formamido)-N1-(5'-phosphoribosyl)acetamidine => Aminoimidazole ribotide. Reaction R04208.
6. Aminoimidazole ribotide => 5-Carboxyamino-1-(5-phospho-D-ribosyl)imidazole. Reaction R07404.
7. 5-Carboxyamino-1-(5-phospho-D-ribosyl)imidazole <=> 1-(5-Phospho-D-ribosyl)-5-amino-4-imidazolecarboxylate. Reaction R07405.
8. 1-(5-Phospho-D-ribosyl)-5-amino-4-imidazolecarboxylate <=> 1-(5'-Phosphoribosyl)-5-amino-4-(N-succinocarboxamide)-imidazole. ATP + 1-(5-Phospho-D-ribosyl)-5-amino-4-imidazolecarboxylate + L-Aspartate <=> ADP + Orthophosphate + 1-(5'-Phosphoribosyl)-5-amino-4-(N-succinocarboxamide)-imidazole (R04591, EC 6.3.2.6). Catalysed by fusion protein PurCD: SD28_00040.
9. 1-(5'-Phosphoribosyl)-5-amino-4-(N-succinocarboxamide)-imidazole <=> 1-(5'-Phosphoribosyl)-5-amino-4-imidazolecarboxamide. Reaction R04559.
10. 1-(5'-Phosphoribosyl)-5-amino-4-imidazolecarboxamide => 1-(5'-Phosphoribosyl)-5-formamido-4-imidazolecarboxamide. 10-Formyltetrahydrofolate + 1-(5'-Phosphoribosyl)-5-amino-4-imidazolecarboxamide <=> Tetrahydrofolate + 1-(5'-Phosphoribosyl)-5-formamido-4-imidazolecarboxamide (R04560, EC 2.1.2.3). Catalysed by phosphoribosylaminoimidazolecarboxamide formyltransferase / IMP cyclohydrolase: purH (SD28_02130).
11. 1-(5'-Phosphoribosyl)-5-formamido-4-imidazolecarboxamide <=> IMP. IMP + H2O <=> 1-(5'-Phosphoribosyl)-5-formamido-4-imidazolecarboxamide (R01127, EC 3.5.4.10). Catalysed by phosphoribosylaminoimidazolecarboxamide formyltransferase / IMP cyclohydrolase: purH.

## Guanine ribonucleotide biosynthesis, IMP => GDP,GTP (module M00050, complete in this genome)
1. IMP => Xanthosine 5'-phosphate. IMP + NAD+ + H2O <=> Xanthosine 5'-phosphate + NADH + H+ (R01130, EC 1.1.1.205). Catalysed by IMP dehydrogenase: SD28_06190.
2. Xanthosine 5'-phosphate => GMP. ATP + Xanthosine 5'-phosphate + Ammonia <=> AMP + Diphosphate + GMP (R01230, EC 6.3.5.2). Catalysed by GMP synthase (glutamine-hydrolysing): guaA (SD28_05170). Alternatively: ATP + Xanthosine 5'-phosphate + L-Glutamine + H2O <=> AMP + Diphosphate + GMP + L-Glutamate (R01231, EC 6.3.5.2). Catalysed by GMP synthase (glutamine-hydrolysing): guaA.
3. GMP <=> GDP. ATP + GMP <=> ADP + GDP (R00332, EC 2.7.4.8). Catalysed by guanylate kinase: SD28_04640.
4. GDP <=> GTP. ATP + GDP <=> ADP + GTP (R00330, EC 2.7.4.6). Catalysed by nucleoside-diphosphate kinase: SD28_02455.

## Deoxyribonucleotide biosynthesis, ADP/GDP/CDP/UDP => dATP/dGTP/dCTP/dUTP (module M00053, complete in this genome)
1. ADP => dADP. dADP + Thioredoxin disulfide + H2O <=> Thioredoxin + ADP (R02017, EC 1.17.4.1). Catalysed by ribonucleoside-diphosphate reductase alpha chain: SD28_05075; ribonucleoside-diphosphate reductase beta chain: SD28_05065.
2. dADP <=> dATP. ATP + dADP <=> ADP + dATP (R01137, EC 2.7.4.6). Catalysed by nucleoside-diphosphate kinase: SD28_02455.
3. New starting compound: GDP => dGDP. dGDP + Thioredoxin disulfide + H2O <=> GDP + Thioredoxin (R02019, EC 1.17.4.1). Catalysed by ribonucleoside-diphosphate reductase alpha chain: SD28_05075; ribonucleoside-diphosphate reductase beta chain: SD28_05065.
4. dGDP <=> dGTP. ATP + dGDP <=> ADP + dGTP (R01857, EC 2.7.4.6). Catalysed by nucleoside-diphosphate kinase: SD28_02455.
5. New starting compound: CDP => dCDP. dCDP + Thioredoxin disulfide + H2O <=> Thioredoxin + CDP (R02024, EC 1.17.4.1). Catalysed by ribonucleoside-diphosphate reductase alpha chain: SD28_05075; ribonucleoside-diphosphate reductase beta chain: SD28_05065.
6. dCDP => dCTP. ATP + dCDP <=> ADP + dCTP (R02326, EC 2.7.4.6). Catalysed by nucleoside-diphosphate kinase: SD28_02455.
7. New starting compound: UDP => dUDP. dUDP + Thioredoxin disulfide + H2O <=> Thioredoxin + UDP (R02018, EC 1.17.4.1). Catalysed by ribonucleoside-diphosphate reductase alpha chain: SD28_05075; ribonucleoside-diphosphate reductase beta chain: SD28_05065.
8. dUDP => dUTP. ATP + dUDP <=> ADP + dUTP (R02331, EC 2.7.4.6). Catalysed by nucleoside-diphosphate kinase: SD28_02455.

## Adenine ribonucleotide biosynthesis, IMP => ADP,ATP (module M00049, complete in this genome)
1. IMP => N6-(1,2-Dicarboxyethyl)-AMP. Reaction R01135.
2. N6-(1,2-Dicarboxyethyl)-AMP => AMP. Reaction R01083.
3. AMP <=> ADP. ATP + AMP <=> 2 ADP (R00127, EC 2.7.4.3). Catalysed by adenylate kinase: adk (SD28_05530).
4. ADP <=> ATP. ATP + NDP <=> ADP + Nucleoside triphosphate (R00331, EC 2.7.4.6). Catalysed by nucleoside-diphosphate kinase: SD28_02455.

## Further reactions
* D-Ribose 5-phosphate => 5-Phospho-alpha-D-ribose 1-diphosphate. ATP + D-Ribose 5-phosphate <=> AMP + 5-Phospho-alpha-D-ribose 1-diphosphate (R01049, EC 2.7.6.1). Catalysed by ribose-phosphate pyrophosphokinase: SD28_05740.
* dAMP <=> dADP. ATP + dAMP <=> ADP + dADP (R01547, EC 2.7.4.3). Catalysed by adenylate kinase: adk.
* dGTP => dGMP. dGTP + H2O <=> dGMP + Diphosphate (R01855, EC 3.6.1.-). Catalysed by XTP/dITP diphosphohydrolase: SD28_06935.
* dGMP <=> dGDP. ATP + dGMP <=> ADP + dGDP (R02090, EC 2.7.4.8). Catalysed by guanylate kinase: SD28_04640.
* dZMP => dZDP. dZMP + ATP <=> dZDP + ADP (R12852, EC 2.7.4.8). Catalysed by guanylate kinase: SD28_04640.
* dZDP => dZTP. dZDP + ATP <=> dZTP + ADP (R12853, EC 2.7.4.6). Catalysed by nucleoside-diphosphate kinase: SD28_02455.
* Guanosine 3'-diphosphate 5'-triphosphate <=> Guanosine 3',5'-bis(diphosphate). Guanosine 3'-diphosphate 5'-triphosphate + H2O <=> Guanosine 3',5'-bis(diphosphate) + Orthophosphate (R03409, EC 3.6.1.11, 3.6.1.40). Catalysed by exopolyphosphatase / guanosine-5'-triphosphate,3'-diphosphate pyrophosphatase: SD28_07470.
* IDP <=> ITP. ATP + IDP <=> ADP + ITP (R00722, EC 2.7.4.6). Catalysed by nucleoside-diphosphate kinase: SD28_02455.
* ITP => IMP. ITP + H2O <=> IMP + Diphosphate (R00720, EC 3.6.1.66). Catalysed by XTP/dITP diphosphohydrolase: SD28_06935.
* alpha-D-Ribose 1-phosphate <=> D-Ribose 5-phosphate (R01057, EC 5.4.2.7). Catalysed by phosphopentomutase: SD28_00375.
* XTP => Xanthosine 5'-phosphate. XTP + H2O <=> Xanthosine 5'-phosphate + Diphosphate (R02720, EC 3.6.1.66). Catalysed by XTP/dITP diphosphohydrolase: SD28_06935.
* dIDP <=> dITP. ATP + dIDP <=> ADP + dITP (R03530, EC 2.7.4.6). Catalysed by nucleoside-diphosphate kinase: SD28_02455.
* dITP => 2'-Deoxyinosine 5'-phosphate. dITP + H2O <=> 2'-Deoxyinosine 5'-phosphate + Diphosphate (R03531, EC 3.6.1.66). Catalysed by XTP/dITP diphosphohydrolase: SD28_06935.

## Modules complete in this genome
* De novo purine biosynthesis, PRPP + glutamine => IMP (M00048)
* Adenine ribonucleotide biosynthesis, IMP => ADP,ATP (M00049)
* Guanine ribonucleotide biosynthesis, IMP => GDP,GTP (M00050)
* Deoxyribonucleotide biosynthesis, ADP/GDP/CDP/UDP => dATP/dGTP/dCTP/dUTP (M00053)
* PRPP biosynthesis, ribose-5P => PRPP (M00005)
